Pathway: Motor proteins - Macadamia integrifolia (macadamia nut)
KEGG pathway ming04814
Organism: Macadamia integrifolia (macadamia nut) (Eukaryotes > Plants > Eudicots > Protea family)
Projected from a reference pathway through KEGG orthologs, so not all of it need apply to this organism.
Class: Cellular Processes > Cell motility

Genes
  122066859: dynein light chain 1, cytoplasmic-like [K10418]
  122075578: dynein light chain LC6, flagellar outer arm [K10418]
  122076207: uncharacterized protein LOC122076207 [K10418]
  122081279: dynein light chain 1, cytoplasmic-like isoform X1 [K10418]
  122081343: probable dynein light chain [K10418]
  122082666: dynein light chain 2, cytoplasmic-like isoform X1 [K10418]
  122082838: dynein light chain-like [K10418]
  122090623: dynein light chain 2, cytoplasmic-like [K10418]
  122092323: uncharacterized protein LOC122092323 [K10418]
  122091402: LOW QUALITY PROTEIN: F-actin-capping protein subunit alpha [K10364]
  122057311: probable F-actin-capping protein subunit beta [K10365]
  122061647: tubulin alpha-5 chain [K07374]
  122068747: tubulin alpha chain-like [K07374]
  122069541: tubulin alpha chain-like [K07374]
  122071101: tubulin alpha chain isoform X1 [K07374]
  122089134: tubulin alpha-5 chain-like [K07374]
  122059719: tubulin beta chain [K07375]
  122064093: tubulin beta chain-like [K07375]
  122068904: tubulin beta chain-like [K07375]
  122073702: tubulin beta chain-like [K07375]
  122073870: tubulin beta chain-like [K07375]
  122076685: tubulin beta-1 chain [K07375]
  122081223: tubulin beta-1 chain [K07375]
  122087578: tubulin beta-1 chain-like [K07375]
  122087582: tubulin beta chain-like [K07375]
  122060535: tubulin gamma-1 chain [K10389]
  122063293: kinesin-like protein KIN-5D [K10398]
  122085440: kinesin-like protein KIN-5B [K10398]
  122085516: kinesin-like protein KIN-5D [K10398]
  122087539: kinesin-like protein KIN-5C [K10398]
  122065622: kinesin-like protein KIN-7E isoform X1 [K11498]
  122077179: kinesin-like protein KIN-7N [K11498]
  122078885: kinesin-like protein NACK1 [K11498]
  122079240: kinesin-like protein KIN-7D, mitochondrial isoform X1 [K11498]
  122082181: kinesin-like protein NACK1 [K11498]
  122084364: kinesin-like protein KIN-7E isoform X1 [K11498]
  122085115: kinesin-like protein KIN-7D, mitochondrial [K11498]
  122089380: kinesin-like protein KIN-7E, chloroplastic [K11498]
  122089932: kinesin-like protein KIN-7O isoform X1 [K11498]
  122079944: kinesin-like protein KIN-8A isoform X1 [K26157]
  122084520: kinesin-like protein KIN-8B [K26157]
  122081141: kinesin-like protein KIN-10C [K10403]
  122086036: kinesin-like protein KIN-10C [K10403]
  122087303: kinesin-like protein KIN-10B [K10403]
  122057785: kinesin-like protein KIN-12C isoform X1 [K10400]
  122070501: kinesin-like protein KIN-12F [K10400]
  122073760: LOW QUALITY PROTEIN: kinesin-like protein KIN-12F [K10400]
  122083844: kinesin-like protein KIN-12D isoform X1 [K10400]
  122089989: kinesin-like protein KIN-12B isoform X1 [K10400]
  122091567: kinesin-like protein KIN-12E [K10400]
  122093581: kinesin-like protein KIN-12F isoform X1 [K10400]
  122094013: kinesin-like protein KIN-12B [K10400]
  122057840: LOW QUALITY PROTEIN: kinesin-like protein KIN-13A [K10393]
  122059975: kinesin-like protein KIN-13B [K10393]
  122077298: kinesin-like protein KIN-13B isoform X1 [K10393]
  122091818: kinesin-like protein KIN-13A [K10393]
  122059635: actin [K10355]
  122068579: actin-like [K10355]
  122072901: actin-7 [K10355]
  122075527: actin, clone 302-like [K10355]
  122076022: actin-100-like [K10355]
  122088891: actin [K10355]
  122088917: actin [K10355]
  122090668: actin-7 [K10355]
  122060072: myosin-2-like isoform X1 [K28915]
  122061720: myosin-12 [K28914]
  122063391: myosin-6-like [K28914]
  122065283: myosin-11-like isoform X1 [K28914]
  122066489: myosin-15 isoform X1 [K28914]
  122068660: myosin-17-like [K28914]
  122071546: myosin-6-like [K28914]
  122081227: myosin-2-like isoform X1 [K28915]
  122084348: myosin-17-like isoform X1 [K28914]
  122091530: myosin-9-like [K28914]
